Glutathione metabolism in Candidatus Francisella endociliophora

Class: Sulfur metabolism. Proteins placed by automatic annotation (unreviewed entries).

Member: gamma-glutamyltransferase (EC 2.3.2.2); glutathione gamma-glutamate hydrolase (EC 3.4.19.13). Genes: ggt (LO80_02200, A0A097EMV5)
  an N-terminal (5-L-glutamyl)-[peptide] + an alpha-amino acid = 5-L-glutamyl amino acid + an N-terminal L-alpha-aminoacyl-[peptide] [RHEA:23904]
  an S-substituted glutathione + H2O = an S-substituted L-cysteinylglycine + L-glutamate [RHEA:59468]
  glutathione + H2O = L-cysteinylglycine + L-glutamate [RHEA:28807]
